Organism: Streptomyces noursei. Proteins placed by automatic annotation (unreviewed entries).

Sub-pathway: CO(2) and NH(3) from urea (urease route)
Step 1 of 1: urease (EC 3.5.1.5). Genes: ureC (AOB60_24955, A0A2N8P939), ureA (AOB60_24965, A0A2N8P966), AOB60_33150 (A0A2N8PCR1), ureC (AOB60_33145, A0A2N8PCR2)
  urea + 2 H2O + H(+) = hydrogencarbonate + 2 NH4(+) [RHEA:20557]

Pathway: urea degradation (nitrogen metabolism) in Streptomyces noursei.
